Organism: Thermincola carboxydiphila. Proteins placed by automatic annotation (unreviewed entries).

Sub-pathway: L-seryl-tRNA(Sec) from L-serine and tRNA(Sec)
Step 1 of 1: serine--tRNA ligase (EC 6.1.1.11). Genes: serS (Tfer_2948, A0A0L6VZC8)
  tRNA(Ser) + L-serine + ATP = L-seryl-tRNA(Ser) + AMP + diphosphate + H(+) [RHEA:12292]
  tRNA(Sec) + L-serine + ATP = L-seryl-tRNA(Sec) + AMP + diphosphate + H(+) [RHEA:42580]

Sub-pathway: selenocysteinyl-tRNA(Sec) from L-seryl-tRNA(Sec) (bacterial route)
Step 1 of 1: L-seryl-tRNA(Sec) selenium transferase (EC 2.9.1.1). Genes: selA (Tfer_2346, A0A0L6W0J8)
  L-seryl-tRNA(Sec) + selenophosphate + H(+) = L-selenocysteinyl-tRNA(Sec) + phosphate [RHEA:22728]

Pathway: selenocysteinyl-tRNA(Sec) biosynthesis (aminoacyl-trna biosynthesis) in Thermincola carboxydiphila.
